Organism: Spiribacter aquaticus. Proteins placed by automatic annotation (unreviewed entries).

Sub-pathway: menaquinol from 1,4-dihydroxy-2-naphthoate
Step 2 of 2: demethylmenaquinone methyltransferase (EC 2.1.1.163); 2-methoxy-6-polyprenyl-1,4-benzoquinol methylase (EC 2.1.1.201). Genes: ubiE (FPL11_01120, A0A557RMC1)
  a 2-demethylmenaquinol + S-adenosyl-L-methionine = a menaquinol + S-adenosyl-L-homocysteine + H(+) [RHEA:42640]
  a 2-methoxy-6-(all-trans-polyprenyl)benzene-1,4-diol + S-adenosyl-L-methionine = a 5-methoxy-2-methyl-3-(all-trans-polyprenyl)benzene-1,4-diol + S-adenosyl-L-homocysteine + H(+) [RHEA:28286]

Pathway: menaquinone biosynthesis (quinol/quinone metabolism) in Spiribacter aquaticus.
